# Cytoskeleton organisation > microfilament network > actin polymerisation > SCAR/WAVE ARP2/3-activating complex > component SCAR

Organism: Setaria viridis
Source: MapMan bin assignment (PLAZA 5.0)

Genes assigned to this bin (4):
LOC117838210, LOC117844647, LOC117838593, LOC117856232

Identifier: 20.2.2.2.4
Parent bin: Cytoskeleton organisation > microfilament network > actin polymerisation > SCAR/WAVE ARP2/3-activating complex
